Organism: Chlamydomonas reinhardtii
Source: MapMan bin assignment (MapMan 3, JGI v5.5)

Small subunit (7):
- CHLRE_08g375250v5 (uncharacterized protein)
- CHLRE_12g520600v5 (uncharacterized protein)
- CHLRE_08g382500v5 (ribosomal protein S25)
- CHLRE_02g094500v5 (uncharacterized protein)
- CHLRE_03g170750v5 (uncharacterized protein)
- CHLRE_12g558000v5 (uncharacterized protein)
- CHLRE_08g360900v5 (ribosomal protein S15)

Large subunit (10):
- CHLRE_01g053600v5 (uncharacterized protein)
- CHLRE_14g609050v5 (uncharacterized protein)
- CHLRE_17g734450v5 (uncharacterized protein)
- CHLRE_07g322500v5 (uncharacterized protein)
- CHLRE_02g075700v5 (ribosomal protein L19)
- CHLRE_01g027000v5 (ribosomal protein L11)
- CHLRE_06g278224v5 (uncharacterized protein)
- CHLRE_06g300800v5 (uncharacterized protein)
- CHLRE_14g608970v5 (uncharacterized protein)
- CHLRE_01g030050v5 (uncharacterized protein)

MapMan bin: protein > synthesis > ribosomal protein > unknown
Identifier: 29.2.1.99
Parent bin: protein > synthesis > ribosomal protein
Child terms with annotated genes: protein > synthesis > ribosomal protein > unknown > small subunit (7); protein > synthesis > ribosomal protein > unknown > large subunit (10)
